Terpenoid backbone biosynthesis in Flaviflexus massiliensis SIT4
Subsystem of AGORA2 Flaviflexus massiliensis SIT4, a genome-scale metabolic model of Flaviflexus massiliensis SIT4, version 2.01. It holds 15 reactions and 8 genes.

- Glyceraldehyde 3-phosphate + H+ + Pyruvate -> CO2 + 1-deoxy-D-xylulose 5-phosphate in the cytosol. 1-deoxy-D-xylulose 5-phosphate synthase (EC 4.1.3.37), encoded by BN1241_RS10945. MetaNetX MNXR55306.
- 1-deoxy-D-xylulose 5-phosphate + H+ + NADPH <-> 2-C-methyl-D-erythritol 4-phosphate + NADP+ in the cytosol. 1-deoxy-D-xylulose reductoisomerase, reversible (EC 1.1.1.267), encoded by BN1241_RS09525. MetaNetX MNXR1818.
- 2-C-methyl-D-erythritol 4-phosphate + CTP + H+ -> 4-(cytidine 5-diphospho)-2-C-methyl-D-erythritol + Diphosphate in the cytosol. 2-C-methyl-D-erythritol 4-phosphate cytidylyltransferase (EC 2.7.7.60), encoded by BN1241_RS07565. MetaNetX MNXR69431.
- 4-(cytidine 5-diphospho)-2-C-methyl-D-erythritol + ATP -> 2-phospho-4-(cytidine 5-diphospho)-2-C-methyl-D-erythritol + ADP + H+ in the cytosol. 4-(cytidine 5-diphospho)-2-C-methyl-D-erythritol kinase (EC 2.7.1.148), encoded by BN1241_RS00705. MetaNetX MNXR1102.
- 2-phospho-4-(cytidine 5-diphospho)-2-C-methyl-D-erythritol -> 2-C-methyl-D-erythritol 2,4-cyclodiphosphate + CMP in the cytosol. 2-C-methyl-D-erythritol 2,4-cyclodiphosphate synthase (EC 4.6.1.12), encoded by BN1241_RS07570. MetaNetX MNXR3474.
- 2-C-methyl-D-erythritol 2,4-cyclodiphosphate + NADH -> 1-hydroxy-2-methyl-2-(E)-butenyl 4-diphosphate + H2O + NAD+ in the cytosol. 2C-methyl-D-erythritol 2,4 cyclodiphosphate dehydratase (EC 1.17.7.1), encoded by BN1241_RS09535. MetaNetX MNXR55700.
- 1-hydroxy-2-methyl-2-(E)-butenyl 4-diphosphate + H+ + NADH -> Dimethylallyl diphosphate + H2O + NAD+ in the cytosol. 1-hydroxy-2-methyl-2-(E)-butenyl 4-diphosphate reductase (dmpp) (EC 1.17.1.2), encoded by BN1241_RS00885. MetaNetX MNXR68731.
- 1-hydroxy-2-methyl-2-(E)-butenyl 4-diphosphate + H+ + NADPH <-> Dimethylallyl diphosphate + H2O + NADP+ in the cytosol. 4-hydroxy-3-methylbut-2-enyl diphosphate reductase (NADP), reversible (EC 1.17.1.2), encoded by BN1241_RS00885. MetaNetX MNXR71767.
- 1-hydroxy-2-methyl-2-(E)-butenyl 4-diphosphate + H+ + NADH -> H2O + Isopentenyl diphosphate + NAD+ in the cytosol. 1-hydroxy-2-methyl-2-(E)-butenyl 4-diphosphate reductase (ipdp) (EC 1.17.1.2), encoded by BN1241_RS00885. MetaNetX MNXR55660.
- 2-trans,6-trans,10-trans-geranylgeranyl diphosphate(3-) + Isopentenyl diphosphate -> all-trans-Pentaprenyl diphosphate + Diphosphate in the cytosol. geranylgeranyltranstransferase (EC 2.5.1.81), encoded by BN1241_RS04495. MetaNetX MNXR71442.
- Isopentenyl diphosphate + all-trans-Pentaprenyl diphosphate -> all-trans-Hexaprenyl diphosphate + Diphosphate in the cytosol. trans-pentaprenyltranstransferase (EC 2.5.1.90), encoded by BN1241_RS04495. MetaNetX MNXR74519.
- all-trans-Hexaprenyl diphosphate + Isopentenyl diphosphate -> all-trans-Heptaprenyl diphosphate + Diphosphate in the cytosol. trans-hexaprenyltranstransferase (EC 2.5.1.30), encoded by BN1241_RS04495. MetaNetX MNXR69238.
- all-trans-Heptaprenyl diphosphate + Isopentenyl diphosphate -> all-trans-Octaprenyl diphosphate + Diphosphate in the cytosol. all-trans-Heptaprenyltransferase (EC 2.5.1.90), encoded by BN1241_RS04495. MetaNetX MNXR74518.
- Isopentenyl diphosphate + all-trans-Octaprenyl diphosphate -> all-trans-Nonaprenyl diphosphate; solanesyl diphosphate + Diphosphate in the cytosol. All-trans-Octaprenyltransferase, encoded by BN1241_RS04495. MetaNetX MNXR75035.
- 1-hydroxy-2-methyl-2-(E)-butenyl 4-diphosphate + H+ + NADPH -> H2O + Isopentenyl diphosphate + NADP+ in the cytosol. isopentenyl-diphosphateNAD(P)+ oxidoreductase (EC 1.17.1.2), encoded by BN1241_RS00885. MetaNetX MNXR57060.

Genes: BN1241_RS00705, BN1241_RS00885, BN1241_RS09525, BN1241_RS10945, BN1241_RS04495, BN1241_RS09535, BN1241_RS07570, BN1241_RS07565